Organism: Sphaerisporangium krabiense. Proteins placed by automatic annotation (unreviewed entries).

Sub-pathway: L-seryl-tRNA(Sec) from L-serine and tRNA(Sec)
Step 1 of 1: serine--tRNA ligase (EC 6.1.1.11). Genes: serS (BJ981_002242, A0A7W9DPN8)
  tRNA(Sec) + L-serine + ATP = L-seryl-tRNA(Sec) + AMP + diphosphate + H(+) [RHEA:42580]
  tRNA(Ser) + L-serine + ATP = L-seryl-tRNA(Ser) + AMP + diphosphate + H(+) [RHEA:12292]

Pathway: selenocysteinyl-tRNA(Sec) biosynthesis (aminoacyl-trna biosynthesis) in Sphaerisporangium krabiense.
